EMBL GEMs Pseudacidovorax intermedius NS331: Purine metabolism
Organism: Pseudacidovorax intermedius NS331
3 reactions.
The model file names no subsystems; reactions are grouped by the subsystem or pathway that their identifiers have in BiGG, VMH, KEGG or MetaCyc, so a group may be only a fragment of its pathway.

reaction | equation | compartment | EC | gene rule | PMID
Deoxyadenosine kinase | ATP + Deoxyadenosine → ADP + DAMP + H+ | cytosol | 2.7.1.76 | - | -
Deoxyguanosine kinase | ATP + Deoxyguanosine → ADP + DGMP + H+ | cytosol | 2.7.1.113, 2.7.1.145, 2.7.1.74 | - | -
Gnnuc | Guanosine + H2O → Guanine + D-Ribose | cytosol | 3.2.2.8 | - | -